One subsystem of AGORA2 Bacteroides caecimuris I48, a genome-scale metabolic model of Bacteroides caecimuris I48, version 2.01: 12 reactions and 19 genes.

1. Carbamoyl-Phosphate Synthase (Glutamine-Hydrolysing), EC 6.3.5.5
   2 ATP + L-glutamine + H2O + Bicarbonate → 2 ADP + Carbamoyl phosphate + L-glutamate + 2 H+ + phosphate  (cytosol)
   Genes: ADH74_RS17110 and (ADH74_RS17105 or ADH74_RS19375)
   Rhea 18636; KEGG R00575; MetaNetX MNXR96485

2. aspartate carbamoyltransferase, EC 2.1.3.2
   L-aspartate + Carbamoyl phosphate → N-Carbamoyl-L-aspartate + H+ + phosphate  (cytosol)
   Genes: ADH74_RS16445 or ADH74_RS16440
   Rhea 20016; KEGG R01397; MetaNetX MNXR96080

3. Dihydroorotase, EC 3.5.2.3
   (S)-dihydroorotate + H2O ⇌ N-Carbamoyl-L-aspartate + H+  (cytosol)
   Genes: ADH74_RS10035
   Rhea 24299; KEGG R01993; MetaNetX MNXR97428

4. CTP Synthase (Glutamine), EC 6.3.4.2
   ATP + L-glutamine + H2O + UTP → ADP + CTP + L-glutamate + 2 H+ + phosphate  (cytosol)
   Genes: ADH74_RS16975
   Rhea 26429; KEGG R00573; MetaNetX MNXR96945

5. dihydoorotic acid dehydrogenase (quinone8), EC 1.3.5.2
   (S)-dihydroorotate + Ubiquinone-8 → Orotate + Ubiquinol-8  (cytosol)
   Genes: ADH74_RS20135 and ADH74_RS20140
   MetaNetX MNXR68704

6. Orotidine-5-phosphate pyrophosphate phosphoribosyltransferase, EC 2.4.2.10
   Orotate + 5-Phospho-alpha-D-ribose 1-diphosphate → Orotidine 5-phosphate + Diphosphate  (cytosol)
   Genes: ADH74_RS12730
   MetaNetX MNXR69599

7. Orotidine-5-Phosphate Decarboxylase, EC 4.1.1.23
   H+ + Orotidine 5-phosphate → CO2 + UMP  (cytosol)
   Genes: ADH74_RS05805
   Rhea 11599; KEGG R00965; MetaNetX MNXR102190

8. dihydroorotic acid (menaquinone-8), EC 1.3.5.2
   (S)-dihydroorotate + Menaquinone 8 → Menaquinol 8 + Orotate  (cytosol)
   Genes: ADH74_RS20140 and ADH74_RS20135
   MetaNetX MNXR26702

9. Uridine Kinase (ATP:Uridine), EC 2.7.1.213, 2.7.1.48
   ATP + Uridine → ADP + H+ + UMP  (cytosol)
   Genes: ADH74_RS15350 or ADH74_RS10530
   KEGG R00964; MetaNetX MNXR105162

10. uridine kinase (GTP:Uridine), EC 2.7.1.48
   GTP + Uridine → GDP + H+ + UMP  (cytosol)
   Genes: ADH74_RS15350 or ADH74_RS10530
   KEGG R00968; MetaNetX MNXR105163

11. uridine kinase (ITP:Uridine), EC 2.7.1.48
   ITP(3-) + Uridine → H+ + IDP(3-) + UMP  (cytosol)
   Genes: ADH74_RS10530 or ADH74_RS15350
   KEGG R00970; MetaNetX MNXR105164

12. yUMP synthetase, EC 4.2.1.70
   alpha-D-Ribose 5-phosphate + uracil ⇌ H2O + Pseudouridine 5-phosphate  (cytosol)
   Genes: (ADH74_RS05725 and ADH74_RS13115) or (unknown gene and ADH74_RS19345 and ADH74_RS15945 and ADH74_RS12640 and unknown gene and ADH74_RS04400)
   MetaNetX MNXR70083

Subsystem: Pyrimidine synthesis